A KEGG organism pathway
Organism: Halioglobus maricola (Prokaryotes > Bacteria > other Gammaproteobacteria > Halioglobus)
Derived from the reference map by orthology, which does not show that the pathway is active here.

Reaction sequence 1 (genes listed for only part of it)
(1) GTP => Formamidopyrimidine nucleoside triphosphate. GTP + H2O <=> Formamidopyrimidine nucleoside triphosphate (R00428, EC 3.5.4.16). Catalysed by GTP cyclohydrolase IA: folE (EY643_10460), folE (EY643_12150).
(2) Formamidopyrimidine nucleoside triphosphate => 2,5-Diaminopyrimidine nucleoside triphosphate. Formamidopyrimidine nucleoside triphosphate + H2O <=> 2,5-Diaminopyrimidine nucleoside triphosphate + Formate (R05046, EC 3.5.4.16). Catalysed by GTP cyclohydrolase IA: folE.
(3) 2,5-Diaminopyrimidine nucleoside triphosphate <=> 2,5-Diamino-6-(5'-triphosphoryl-3',4'-trihydroxy-2'-oxopentyl)-amino-4-oxopyrimidine (R05048, EC 3.5.4.16). Catalysed by GTP cyclohydrolase IA: folE.
(4) 2,5-Diamino-6-(5'-triphosphoryl-3',4'-trihydroxy-2'-oxopentyl)-amino-4-oxopyrimidine => 7,8-Dihydroneopterin 3'-triphosphate. 7,8-Dihydroneopterin 3'-triphosphate + H2O <=> 2,5-Diamino-6-(5'-triphosphoryl-3',4'-trihydroxy-2'-oxopentyl)-amino-4-oxopyrimidine (R04639, EC 3.5.4.16). Catalysed by GTP cyclohydrolase IA: folE.
(5) 7,8-Dihydroneopterin 3'-triphosphate => Dihydroneopterin phosphate. Reaction R04638. No gene is listed for this step.
(6) Dihydroneopterin phosphate => 7,8-Dihydroneopterin. Reaction R04621. No gene is listed for this step.
Alternative to steps 5-6: 7,8-Dihydroneopterin 3'-triphosphate => 7,8-Dihydroneopterin. 7,8-Dihydroneopterin 3'-triphosphate + 3 H2O <=> 7,8-Dihydroneopterin + 3 Orthophosphate (R04620, EC 3.1.3.1). Catalysed by alkaline phosphatase: EY643_06060; alkaline phosphatase D: EY643_15145.
(7) 7,8-Dihydroneopterin => 6-(Hydroxymethyl)-7,8-dihydropterin. 7,8-Dihydroneopterin <=> Glycolaldehyde + 6-(Hydroxymethyl)-7,8-dihydropterin (R03504, EC 4.1.2.25). Catalysed by 7,8-dihydroneopterin aldolase/epimerase/oxygenase: folB (EY643_01635).
(8) 6-(Hydroxymethyl)-7,8-dihydropterin => 6-Hydroxymethyl-7,8-dihydropterin diphosphate. ATP + 6-(Hydroxymethyl)-7,8-dihydropterin <=> AMP + 6-Hydroxymethyl-7,8-dihydropterin diphosphate (R03503, EC 2.7.6.3). Catalysed by 2-amino-4-hydroxy-6-hydroxymethyldihydropteridine diphosphokinase: folK (EY643_01640), folK (EY643_16375).
(9) From the product of step 7: 6-(Hydroxymethyl)-7,8-dihydropterin => Dihydropteroate. 6-(Hydroxymethyl)-7,8-dihydropterin + 4-Aminobenzoate <=> Dihydropteroate + H2O (R03066, EC 2.5.1.15). Catalysed by dihydropteroate synthase: folP (EY643_03520).
(10) From the product of step 8: 6-Hydroxymethyl-7,8-dihydropterin diphosphate => Dihydropteroate. 6-Hydroxymethyl-7,8-dihydropterin diphosphate + 4-Aminobenzoate <=> Diphosphate + Dihydropteroate (R03067, EC 2.5.1.15). Catalysed by dihydropteroate synthase: folP.
(11) Dihydropteroate => Dihydrofolate. ATP + Dihydropteroate + L-Glutamate <=> ADP + Orthophosphate + Dihydrofolate (R02237, EC 6.3.2.12, 6.3.2.17). Catalysed by dihydrofolate synthase / folylpolyglutamate synthase: EY643_11255.
(12) Dihydrofolate <=> Tetrahydrofolate. Tetrahydrofolate + NAD+ <=> Dihydrofolate + NADH + H+ (R00936, EC 1.5.1.3). Catalysed by dihydrofolate reductase: EY643_08015, EY643_18435. Alternatively: Tetrahydrofolate + NADP+ <=> Dihydrofolate + NADPH + H+ (R00939, EC 1.5.1.3). Catalysed by dihydrofolate reductase: EY643_08015, EY643_18435.

Reaction sequence 2
(1) GTP => Formamidopyrimidine nucleoside triphosphate. Reaction R00428 (folE), as in step 1 of reaction sequence 1.
(2) Formamidopyrimidine nucleoside triphosphate => 2,5-Diaminopyrimidine nucleoside triphosphate. Reaction R05046 (folE), as in step 2 of reaction sequence 1.
(3) 2,5-Diaminopyrimidine nucleoside triphosphate => 2,5-Diamino-6-(5'-triphosphoryl-3',4'-trihydroxy-2'-oxopentyl)-amino-4-oxopyrimidine. Reaction R05048 (folE), as in step 3 of reaction sequence 1.
(4) 2,5-Diamino-6-(5'-triphosphoryl-3',4'-trihydroxy-2'-oxopentyl)-amino-4-oxopyrimidine => 7,8-Dihydroneopterin 3'-triphosphate. Reaction R04639 (folE), as in step 4 of reaction sequence 1.
(5) 7,8-Dihydroneopterin 3'-triphosphate => 6-Carboxy-5,6,7,8-tetrahydropterin. 7,8-Dihydroneopterin 3'-triphosphate + H2O <=> 6-Carboxy-5,6,7,8-tetrahydropterin + Acetaldehyde + Triphosphate (R09959, EC 4.1.2.50). Catalysed by 6-pyruvoyltetrahydropterin/6-carboxytetrahydropterin synthase: EY643_04110, queD (EY643_12515).
(6) 6-Carboxy-5,6,7,8-tetrahydropterin => 7-Carboxy-7-carbaguanine. 6-Carboxy-5,6,7,8-tetrahydropterin <=> 7-Carboxy-7-carbaguanine + Ammonia (R10002, EC 4.3.99.3). Catalysed by 7-carboxy-7-deazaguanine synthase: queE (EY643_03315).
(7) 7-Carboxy-7-carbaguanine => 7-Cyano-7-carbaguanine. 2 ATP + Ammonia + 7-Carboxy-7-carbaguanine <=> 2 AMP + 2 Diphosphate + 7-Cyano-7-carbaguanine (R09978, EC 6.3.4.20). Catalysed by 7-cyano-7-deazaguanine synthase: queC (EY643_03320).
(8) 7-Cyano-7-carbaguanine => 7-Aminomethyl-7-carbaguanine. 7-Aminomethyl-7-carbaguanine + 2 NADP+ <=> 7-Cyano-7-carbaguanine + 2 NADPH + 2 H+ (R07605, EC 1.7.1.13). Catalysed by 7-cyano-7-deazaguanine reductase: queF (EY643_10365).

Reaction sequence 3
(1) GTP => (8S)-3',8-Cyclo-7,8-dihydroguanosine 5'-triphosphate. GTP + S-Adenosyl-L-methionine + Reduced acceptor <=> (8S)-3',8-Cyclo-7,8-dihydroguanosine 5'-triphosphate + 5'-Deoxyadenosine + L-Methionine + Acceptor (R09394, EC 4.1.99.22). Catalysed by GTP 3',8-cyclase: moaA (EY643_15655).
(2) (8S)-3',8-Cyclo-7,8-dihydroguanosine 5'-triphosphate => Precursor Z. (8S)-3',8-Cyclo-7,8-dihydroguanosine 5'-triphosphate + H2O <=> Precursor Z + Diphosphate (R11372, EC 4.6.1.17). Catalysed by cyclic pyranopterin monophosphate synthase: moaC (EY643_10345).
(3) Precursor Z => Molybdopterin. Precursor Z + 2 Thiocarboxy-[sulfur-carrier protein] <=> Molybdopterin + 2 Sulfur-carrier protein (R09395, EC 2.8.1.12). Catalysed by molybdopterin synthase catalytic subunit: moaE (EY643_10335).
(4) Molybdopterin => Adenylated molybdopterin. ATP + Molybdopterin <=> Diphosphate + Adenylated molybdopterin (R09726, EC 2.7.7.75). Catalysed by molybdopterin adenylyltransferase: moaB (EY643_15765).
(5) Adenylated molybdopterin => Molybdoenzyme molybdenum cofactor. Adenylated molybdopterin + Molybdate <=> Molybdoenzyme molybdenum cofactor + AMP + H2O (R09735, EC 2.10.1.1). Catalysed by molybdopterin molybdotransferase: EY643_15760.

Further reactions
GTP => 2,5-Diamino-6-(5-phospho-D-ribosylamino)pyrimidin-4(3H)-one. GTP + 4 H2O <=> Formate + 2,5-Diamino-6-(5-phospho-D-ribosylamino)pyrimidin-4(3H)-one + 2 Orthophosphate (R00425, EC 3.5.4.25). Catalysed by GTP cyclohydrolase II: ribA (EY643_02855); 3,4-dihydroxy 2-butanone 4-phosphate synthase / GTP cyclohydrolase II: ribB (EY643_02825), ribB (EY643_09215).
7,8-Dihydroneopterin 3'-triphosphate => 6-Pyruvoyltetrahydropterin. 7,8-Dihydroneopterin 3'-triphosphate <=> 6-Pyruvoyltetrahydropterin + Triphosphate (R04286, EC 4.2.3.12). Catalysed by 6-pyruvoyltetrahydropterin/6-carboxytetrahydropterin synthase: EY643_04110, queD.
7,8-Dihydroneopterin => 7,8-Dihydroxanthopterin. 7,8-Dihydroneopterin + Oxygen <=> 7,8-Dihydroxanthopterin + Formate + Glycolaldehyde (R11037, EC 1.13.11.81). Catalysed by 7,8-dihydroneopterin aldolase/epimerase/oxygenase: folB.
7,8-Dihydroneopterin <=> 7,8-Dihydromonapterin (R11073, EC 5.1.99.8). Catalysed by 7,8-dihydroneopterin aldolase/epimerase/oxygenase: folB.
Dihydrofolate <=> Folate. Dihydrofolate + NAD+ <=> Folate + NADH + H+ (R02235, EC 1.5.1.3). Catalysed by dihydrofolate reductase: EY643_08015, EY643_18435.
Folate => Tetrahydrofolate. Tetrahydrofolate + 2 NAD+ <=> Folate + 2 NADH + 2 H+ (R00937, EC 1.5.1.3). Catalysed by dihydrofolate reductase: EY643_08015, EY643_18435.
Tetrahydrofolate <=> THF-L-glutamate. ATP + Tetrahydrofolate + L-Glutamate <=> ADP + Orthophosphate + THF-L-glutamate (R00942, EC 6.3.2.17). Catalysed by dihydrofolate synthase / folylpolyglutamate synthase: EY643_11255.
Folate => Tetrahydrofolate. Tetrahydrofolate + 2 NADP+ <=> Folate + 2 NADPH + 2 H+ (R00940, EC 1.5.1.3). Catalysed by dihydrofolate reductase: EY643_08015, EY643_18435.
Dihydrofolate <=> Folate. Dihydrofolate + NADP+ <=> Folate + NADPH + H+ (R02236, EC 1.5.1.3). Catalysed by dihydrofolate reductase: EY643_08015, EY643_18435.
6-Pyruvoyltetrahydropterin => 6-Lactoyl-5,6,7,8-tetrahydropterin. 6-Lactoyl-5,6,7,8-tetrahydropterin + NADP+ <=> 6-Pyruvoyltetrahydropterin + NADPH + H+ (R04285, EC 1.1.1.184). Catalysed by carbonyl reductase 1: EY643_09830.
Tetrahydrobiopterin => 4a-Hydroxytetrahydrobiopterin. L-Phenylalanine + Tetrahydrobiopterin + Oxygen <=> L-Tyrosine + 4a-Hydroxytetrahydrobiopterin (R07211, EC 1.14.16.1). Catalysed by phenylalanine-4-hydroxylase: EY643_07885.
7,8-Dihydrobiopterin => Tetrahydrobiopterin. Tetrahydrobiopterin + NADP+ <=> 7,8-Dihydrobiopterin + NADPH + H+ (R11765, EC 1.5.1.3). Catalysed by dihydrofolate reductase: EY643_08015, EY643_18435.
Sepiapterin => 7,8-Dihydrobiopterin. 7,8-Dihydrobiopterin + NADP+ <=> Sepiapterin + NADPH + H+ (R02975, EC 1.1.1.184). Catalysed by carbonyl reductase 1: EY643_09830.
Molybdoenzyme molybdenum cofactor => Guanylyl molybdenum cofactor. Molybdoenzyme molybdenum cofactor + GTP <=> Guanylyl molybdenum cofactor + Diphosphate (R11581, EC 2.7.7.77). Catalysed by molybdenum cofactor guanylyltransferase: mobA (EY643_13030).
Molybdoenzyme molybdenum cofactor => Cytidylyl molybdenum cofactor. Molybdoenzyme molybdenum cofactor + CTP <=> Cytidylyl molybdenum cofactor + Diphosphate (R11582, EC 2.7.7.76). Catalysed by molybdenum cofactor cytidylyltransferase: EY643_12700.
Chorismate => 4-Amino-4-deoxychorismate. Chorismate + L-Glutamine <=> 4-Amino-4-deoxychorismate + L-Glutamate (R01716, EC 2.6.1.85). Catalysed by para-aminobenzoate synthetase component I: pabB (EY643_10250).
4-Amino-4-deoxychorismate => 4-Aminobenzoate. 4-Amino-4-deoxychorismate <=> 4-Aminobenzoate + Pyruvate (R05553, EC 4.1.3.38). Catalysed by 4-amino-4-deoxychorismate lyase: pabC (EY643_09500).
THF-polyglutamate <=> THF-polyglutamate. ATP + THF-polyglutamate(n) + L-Glutamate <=> ADP + Orthophosphate + THF-polyglutamate(n+1) (R04241, EC 6.3.2.17). Catalysed by dihydrofolate synthase / folylpolyglutamate synthase: EY643_11255.

This pathway is Folate biosynthesis - Halioglobus maricola.
KEGG pathway halc00790
Class: Metabolism > Metabolism of cofactors and vitamins

Modules complete in this genome
Tetrahydrofolate biosynthesis, GTP => THF (M00126)
Molybdenum cofactor biosynthesis, GTP => molybdenum cofactor (M00880)
PreQ1 biosynthesis, GTP => 7-Aminomethyl-7-deazaguanine (M00988)
